# Peroxisome - Achromobacter spanius
KEGG pathway asw04146
Organism: Achromobacter spanius (Prokaryotes > Bacteria > Betaproteobacteria > Achromobacter)
Genes are placed on KEGG's reference pathway by orthology. The organism may not use every step.
Class: Cellular Processes > Transport and catabolism

Peroxisomes are essential organelles that play a key role in redox signalling and lipid homeostasis. They contribute to many crucial metabolic processes such as fatty acid oxidation, biosynthesis of ether lipids and free radical detoxification. The biogenesis of peroxisomes starts with the early peroxins PEX3, PEX16 and PEX19 and proceeds via several steps. The import of membrane proteins into peroxisomes needs PEX19 for recognition, targeting and insertion via docking at PEX3. Matrix proteins in the cytosol are recognized by peroxisomal targeting signals (PTS) and transported to the docking complex at the peroxisomal membrane. Peroxisomes' deficiencies lead to severe and often fatal inherited peroxisomal disorders (PD). PDs are usually classified in two groups. The first group is disorders of peroxisome biogenesis which include Zellweger syndrome, and the second group is single peroxisomal enzyme deficiencies.

## Genes
CVS48_11175: carnitine dehydratase [K01796; EC 5.1.99.4]
CVS48_25900: carnitine dehydratase [K01796; EC 5.1.99.4]
CVS48_01895: long-chain fatty acid--CoA ligase [K01897; EC 6.2.1.3]
CVS48_02350: long-chain fatty acid--CoA ligase [K01897; EC 6.2.1.3]
CVS48_07560: long-chain fatty acid--CoA ligase [K01897; EC 6.2.1.3]
CVS48_11220: acyl-CoA synthetase [K01897; EC 6.2.1.3]
CVS48_21840: long-chain fatty acid--CoA ligase [K01897; EC 6.2.1.3]
CVS48_23515: long-chain fatty acid--CoA ligase [K01897; EC 6.2.1.3]
CVS48_23880: long-chain-fatty-acid--CoA ligase [K01897; EC 6.2.1.3]
CVS48_19615: NAD(+) diphosphatase [K03426; EC 3.6.1.22]
CVS48_23385: malonyl-CoA decarboxylase [K01578; EC 4.1.1.9]
CVS48_22100: FAD-binding oxidoreductase [K00803; EC 2.5.1.26]
CVS48_20325: serine--glyoxylate aminotransferase [K00830; EC 2.6.1.44, 2.6.1.45, 2.6.1.51]
CVS48_00350: isocitrate dehydrogenase (NADP(+)) [K00031; EC 1.1.1.42]
CVS48_18030: isocitrate dehydrogenase (NADP(+)) [K00031; EC 1.1.1.42]
CVS48_07875: hydroxymethylglutaryl-CoA lyase [K01640; EC 4.1.3.4]
CVS48_08970: hydroxymethylglutaryl-CoA lyase [K01640; EC 4.1.3.4]
CVS48_13915: hydroxymethylglutaryl-CoA lyase [K01640; EC 4.1.3.4]
CVS48_14015: hydroxymethylglutaryl-CoA lyase [K01640; EC 4.1.3.4]
CVS48_17580: hydroxymethylglutaryl-CoA lyase [K01640; EC 4.1.3.4]
CVS48_25240: hydroxymethylglutaryl-CoA lyase [K01640; EC 4.1.3.4]
CVS48_29045: hydroxymethylglutaryl-CoA lyase [K01640; EC 4.1.3.4]
CVS48_06060: catalase [K03781; EC 1.11.1.6]
CVS48_17645: catalase HPII [K03781; EC 1.11.1.6]
CVS48_20580: superoxide dismutase [Cu-Zn] SodC2 [K04565; EC 1.15.1.1]
CVS48_10570: superoxide dismutase [Mn] [K04564; EC 1.15.1.1]
CVS48_22445: superoxide dismutase [Fe] [K04564; EC 1.15.1.1]
